Organism: Mus musculus (translated from human by orthology)
Evidence: text mining, prediction, high-throughput screens or automatic expansion of pathway diagrams; not curated as such by hand

Text-mined or predicted regulation:
1. Transcription factors without a cited paper, each regulates transcription of [this gene product]: Cebpa, Ctcf, Fos, Foxa1 [PAZAR, DoRothEA confidence D]; Elf1, Jun, Nrf1, Znf263 [ENCODE-proximal]

Target: Exoc8
Identifier: Q6PGF7
Protein name: Exocyst complex component 8